# Histidine metabolism - Propionibacterium freudenreichii subsp. shermanii CIRM-BIA1
KEGG pathway pfr00340
Organism: Propionibacterium freudenreichii subsp. shermanii CIRM-BIA1 (Prokaryotes > Bacteria > Actinomycetota > Propionibacterium)
Derived from the reference map by orthology, which does not show that the pathway is active here.
Class: Metabolism > Amino acid metabolism

## Histidine biosynthesis, PRPP => histidine (module M00026, complete in this genome)
(1) 5-Phospho-alpha-D-ribose 1-diphosphate <=> 1-(5-Phospho-D-ribosyl)-ATP. 1-(5-Phospho-D-ribosyl)-ATP + Diphosphate <=> ATP + 5-Phospho-alpha-D-ribose 1-diphosphate (R01071, EC 2.4.2.17). Catalysed by ATP phosphoribosyltransferase: hisG (PFREUD_14100).
(2) 1-(5-Phospho-D-ribosyl)-ATP => Phosphoribosyl-AMP. 1-(5-Phospho-D-ribosyl)-ATP + H2O <=> Phosphoribosyl-AMP + Diphosphate (R04035, EC 3.6.1.31). Catalysed by phosphoribosyl-ATP pyrophosphohydrolase: hisE (PFREUD_14110).
(3) Phosphoribosyl-AMP => 5-(5-Phospho-D-ribosylaminoformimino)-1-(5-phosphoribosyl)-imidazole-4-carboxamide. Phosphoribosyl-AMP + H2O <=> 5-(5-Phospho-D-ribosylaminoformimino)-1-(5-phosphoribosyl)-imidazole-4-carboxamide (R04037, EC 3.5.4.19). Catalysed by phosphoribosyl-AMP cyclohydrolase: hisI2 (PFREUD_11920).
(4) 5-(5-Phospho-D-ribosylaminoformimino)-1-(5-phosphoribosyl)-imidazole-4-carboxamide <=> N-(5'-Phospho-D-1'-ribulosylformimino)-5-amino-1-(5''-phospho-D-ribosyl)-4-imidazolecarboxamide (R04640, EC 5.3.1.16). Catalysed by phosphoribosyl isomerase A: hisA (PFREUD_11750).
(5) N-(5'-Phospho-D-1'-ribulosylformimino)-5-amino-1-(5''-phospho-D-ribosyl)-4-imidazolecarboxamide => D-erythro-1-(Imidazol-4-yl)glycerol 3-phosphate. N-(5'-Phospho-D-1'-ribulosylformimino)-5-amino-1-(5''-phospho-D-ribosyl)-4-imidazolecarboxamide + L-Glutamine <=> D-erythro-1-(Imidazol-4-yl)glycerol 3-phosphate + 1-(5'-Phosphoribosyl)-5-amino-4-imidazolecarboxamide + L-Glutamate (R04558, EC 4.3.2.10). Catalysed by imidazole glycerol-phosphate synthase subunit HisF: hisF (PFREUD_13430); imidazole glycerol-phosphate synthase subunit HisH: hisH (PFREUD_11760).
(6) D-erythro-1-(Imidazol-4-yl)glycerol 3-phosphate => 3-(Imidazol-4-yl)-2-oxopropyl phosphate. D-erythro-1-(Imidazol-4-yl)glycerol 3-phosphate <=> 3-(Imidazol-4-yl)-2-oxopropyl phosphate + H2O (R03457, EC 4.2.1.19). Catalysed by imidazoleglycerol-phosphate dehydratase: hisB (PFREUD_11770).
(7) 3-(Imidazol-4-yl)-2-oxopropyl phosphate <=> L-Histidinol phosphate. L-Histidinol phosphate + 2-Oxoglutarate <=> 3-(Imidazol-4-yl)-2-oxopropyl phosphate + L-Glutamate (R03243, EC 2.6.1.9). Catalysed by histidinol-phosphate aminotransferase: hisC (PFREUD_11780).
(8) L-Histidinol phosphate => L-Histidinol. L-Histidinol phosphate + H2O <=> L-Histidinol + Orthophosphate (R03013, EC 3.1.3.15). Catalysed by histidinol-phosphatase: PFREUD_10160.
(9) L-Histidinol => L-Histidinal. L-Histidinol + NAD+ <=> L-Histidinal + NADH + H+ (R03012, EC 1.1.1.23). Catalysed by histidinol dehydrogenase: hisD (PFREUD_11790).
(10) L-Histidinal => L-Histidine. L-Histidinal + H2O + NAD+ <=> L-Histidine + NADH + H+ (R01163, EC 1.1.1.23). Catalysed by histidinol dehydrogenase: hisD.

## Further reactions
  Imidazole-4-acetaldehyde => Imidazole-4-acetate. Imidazole-4-acetaldehyde + NAD+ + H2O <=> Imidazole-4-acetate + NADH + H+ (R04065, EC 1.2.1.3). Catalysed by aldehyde dehydrogenase (NAD+): aldB (PFREUD_19300).
  N-Methylhistamine => Methylimidazole acetaldehyde. N-Methylhistamine + H2O + Oxygen <=> Methylimidazole acetaldehyde + Ammonia + Hydrogen peroxide (R04674, EC 1.4.3.4). Catalysed by monoamine oxidase: mao (PFREUD_20440).

## Modules complete in this genome
  Histidine biosynthesis, PRPP => histidine (M00026)
